Organism: Zea mays M162W
Source: MaizeGDB_E2P2_M162W E2P2 pathway table (computationally predicted pathway/genome database)

Reaction steps:
1. 2 L-glutamate + 2 oxidized ferredoxin [iron-sulfur] cluster <=> 2-oxoglutarate + L-glutamine + 2 reduced ferredoxin [iron-sulfur] cluster + 2 H+ (EC 1.4.7.1)
   enzyme: glutamate synthase (ferredoxin), encoded by Zm00033ab349590

Genes (1): Zm00033ab349590

Pathway name: L-glutamate biosynthesis V

Identifier: PWY-4341
Pathway class: L-glutamate Biosynthesis
Evidence in the reference record: computational

Summary (from the reference record of this pathway):
Glutamate synthase (glutamine-oxoglutarate aminotransferase, GOGAT) is an important enzyme involved in ammonia (nitrogen) assimilation. Arabidopsis, like many other plants, has both NADH-dependent and Ferredoxin-dependent GOGAT (Fd-GOGAT). The ferredoxin-dependent GOGAT is the predominant form found in Arabidopsis. There are two genes in Arabidopsis encoding Fd-GOGAT. GLU1 is primarily expressed in the leaves and its expression is induced by light and sucrose, whereas GLU2 is preferentially expressed in roots. GLU1 plays a major role in assimilating the large amount of ammonia released from photorespiration and is also involved in primary nitrogen assimilation in leaves. GLU2 may be involved in primary nitrogen assimilation in roots.
